Pathway: Lysine biosynthesis - Rhizobium tropici
KEGG pathway rtr00300
Organism: Rhizobium tropici (Prokaryotes > Bacteria > Alphaproteobacteria > Rhizobium)
Projected from a reference pathway through KEGG orthologs, so not all of it need apply to this organism.
Class: Metabolism > Amino acid metabolism

Lysine biosynthesis, succinyl-DAP pathway, aspartate => lysine (module M00016, complete in this genome)
Step 1: L-Aspartate => 4-Phospho-L-aspartate. ATP + L-Aspartate <=> ADP + 4-Phospho-L-aspartate (R00480, EC 2.7.2.4). Catalysed by aspartate kinase: RTCIAT899_CH16150.
Step 2: 4-Phospho-L-aspartate => L-Aspartate 4-semialdehyde. L-Aspartate 4-semialdehyde + Orthophosphate + NADP+ <=> 4-Phospho-L-aspartate + NADPH + H+ (R02291, EC 1.2.1.11). Catalysed by aspartate-semialdehyde dehydrogenase: asd (RTCIAT899_CH18605).
Step 3: L-Aspartate 4-semialdehyde => (2S,4S)-4-Hydroxy-2,3,4,5-tetrahydrodipicolinate. L-Aspartate 4-semialdehyde + Pyruvate <=> (2S,4S)-4-Hydroxy-2,3,4,5-tetrahydrodipicolinate + H2O (R10147, EC 4.3.3.7). Catalysed by 4-hydroxy-tetrahydrodipicolinate synthase: RTCIAT899_CH04620, RTCIAT899_CH05775, RTCIAT899_CH07610, RTCIAT899_PC00200, RTCIAT899_PC03575, RTCIAT899_PC03660, RTCIAT899_PC06350.
Step 4: (2S,4S)-4-Hydroxy-2,3,4,5-tetrahydrodipicolinate => 2,3,4,5-Tetrahydrodipicolinate. 2,3,4,5-Tetrahydrodipicolinate + NAD+ + H2O <=> (2S,4S)-4-Hydroxy-2,3,4,5-tetrahydrodipicolinate + NADH + H+ (R04198, EC 1.17.1.8). Catalysed by 4-hydroxy-tetrahydrodipicolinate reductase: dapB (RTCIAT899_CH01080). Alternatively: 2,3,4,5-Tetrahydrodipicolinate + NADP+ + H2O <=> (2S,4S)-4-Hydroxy-2,3,4,5-tetrahydrodipicolinate + NADPH + H+ (R04199, EC 1.17.1.8). Catalysed by 4-hydroxy-tetrahydrodipicolinate reductase: dapB.
Step 5: 2,3,4,5-Tetrahydrodipicolinate => N-Succinyl-2-L-amino-6-oxoheptanedioate. Succinyl-CoA + 2,3,4,5-Tetrahydrodipicolinate + H2O <=> CoA + N-Succinyl-2-L-amino-6-oxoheptanedioate (R04365, EC 2.3.1.117). Catalysed by 2,3,4,5-tetrahydropyridine-2,6-dicarboxylate N-succinyltransferase: dapD (RTCIAT899_CH02520).
Step 6: N-Succinyl-2-L-amino-6-oxoheptanedioate <=> N-Succinyl-LL-2,6-diaminoheptanedioate. N-Succinyl-LL-2,6-diaminoheptanedioate + 2-Oxoglutarate <=> N-Succinyl-2-L-amino-6-oxoheptanedioate + L-Glutamate (R04475, EC 2.6.1.17). Catalysed by acetylornithine/N-succinyldiaminopimelate aminotransferase: RTCIAT899_CH02880.
Step 7: N-Succinyl-LL-2,6-diaminoheptanedioate => LL-2,6-Diaminoheptanedioate. N-Succinyl-LL-2,6-diaminoheptanedioate + H2O <=> Succinate + LL-2,6-Diaminoheptanedioate (R02734, EC 3.5.1.18). Catalysed by succinyl-diaminopimelate desuccinylase: dapE (RTCIAT899_CH02515).
Step 8: LL-2,6-Diaminoheptanedioate <=> meso-2,6-Diaminoheptanedioate (R02735, EC 5.1.1.7). Catalysed by diaminopimelate epimerase: dapF (RTCIAT899_CH17140).
Step 9: meso-2,6-Diaminoheptanedioate => L-Lysine. meso-2,6-Diaminoheptanedioate <=> L-Lysine + CO2 (R00451, EC 4.1.1.20). Catalysed by diaminopimelate decarboxylase: lysA (RTCIAT899_CH16365), RTCIAT899_PC01140, RTCIAT899_PC05635.

Further reactions
  meso-2,6-Diaminoheptanedioate => UDP-N-acetylmuramoyl-L-alanyl-gamma-D-glutamyl-meso-2,6-diaminopimelate. ATP + UDP-N-acetylmuramoyl-L-alanyl-D-glutamate + meso-2,6-Diaminoheptanedioate <=> ADP + Orthophosphate + UDP-N-acetylmuramoyl-L-alanyl-gamma-D-glutamyl-meso-2,6-diaminopimelate (R02788, EC 6.3.2.13). Catalysed by UDP-N-acetylmuramoyl-L-alanyl-D-glutamate--2,6-diaminopimelate ligase: RTCIAT899_CH11385.
  UDP-N-acetylmuramoyl-L-alanyl-gamma-D-glutamyl-meso-2,6-diaminopimelate => UDP-N-acetylmuramoyl-L-alanyl-D-glutamyl-6-carboxy-L-lysyl-D-alanyl-D-alanine. ATP + UDP-N-acetylmuramoyl-L-alanyl-gamma-D-glutamyl-meso-2,6-diaminopimelate + D-Alanyl-D-alanine <=> ADP + Orthophosphate + UDP-N-acetylmuramoyl-L-alanyl-D-glutamyl-6-carboxy-L-lysyl-D-alanyl-D-alanine (R04617, EC 6.3.2.10). Catalysed by UDP-N-acetylmuramoyl-tripeptide--D-alanyl-D-alanine ligase: RTCIAT899_CH11380.
  L-Homoserine <=> L-Aspartate 4-semialdehyde. L-Homoserine + NAD+ <=> L-Aspartate 4-semialdehyde + NADH + H+ (R01773, EC 1.1.1.3). Catalysed by homoserine dehydrogenase: metM (RTCIAT899_CH08075).
  L-Homoserine <=> L-Aspartate 4-semialdehyde. L-Homoserine + NADP+ <=> L-Aspartate 4-semialdehyde + NADPH + H+ (R01775, EC 1.1.1.3). Catalysed by homoserine dehydrogenase: metM.

Modules complete in this genome
  Lysine biosynthesis, succinyl-DAP pathway, aspartate => lysine (M00016)
